Selenocysteinyl-tRNA(Sec) biosynthesis in Weissella oryzae SG25

Class: Aminoacyl-tRNA biosynthesis. Proteins placed by automatic annotation (unreviewed entries).

Sub-pathway: L-seryl-tRNA(Sec) from L-serine and tRNA(Sec)
Step 1 of 1: serine--tRNA ligase (EC 6.1.1.11). Genes: serS (WOSG25_011090, A0A069CRJ5)
  tRNA(Ser) + L-serine + ATP = L-seryl-tRNA(Ser) + AMP + diphosphate + H(+) [RHEA:12292]
  tRNA(Sec) + L-serine + ATP = L-seryl-tRNA(Sec) + AMP + diphosphate + H(+) [RHEA:42580]
